A KEGG organism pathway
Organism: Dromaius novaehollandiae (emu) (Eukaryotes > Animals > Birds > Palaeognathae)
Projected from a reference pathway through KEGG orthologs, so not all of it need apply to this organism.

Interactions and regulation (reference wiring, genes placed by orthology):
- Key: -> activation, -| inhibition, => induced expression, =| repressed expression, --- binding, -+- dissociation, ..> indirect effect, -/- lost interaction, ... state change.
- SEC13/SEC31B/SEC31A --- SEC23B group (SEC23B, SEC23A, SEC24C, SEC24D, SEC24B, SEC24A); SAR1A/SAR1B
- PREB -> SAR1A/SAR1B
- ERO1A/ERO1B -> P4HB group (P4HB, PDIA4, PDIA6, ERP29, TXNDC5)
- BCAP31 --- the complex of SSR1/SSR2/SSR3 + SEC61A1 group (SEC61A1, SEC61A2, SEC61B, SEC61G)
- SVIP -| UBXN4 group (UBXN4, UBXN1, UBXN2A, UBXN6, NSFL1C); NPLOC4
- SVIP --- VCP
- UBXN4 group --- VCP
- NPLOC4 --- VCP; UFD1
- EIF2AK3 phosphorylates EIF2S1
- EIF2AK3 -> NFE2L2
- EIF2S1 -> ATF4
- WFS1 -| ATF6
- ERN1/ERN2 -> TRAF2; XBP1
- TRAF2 -> MAP3K5
- BCL2 -| BAK1
- BAK1 -> CAPN1/CAPN11/CAPN2

Genes:
- MOGS (112993223): mannosyl-oligosaccharide glucosidase [K01228; EC 3.2.1.106]
- MAN1C1 (112982058): mannosyl-oligosaccharide 1,2-alpha-mannosidase IC isoform X1 [K01230; EC 3.2.1.113]
- MAN1A2 (112985904): mannosyl-oligosaccharide 1,2-alpha-mannosidase IB isoform X1 [K01230; EC 3.2.1.113]
- MAN1A1 (112987777): mannosyl-oligosaccharide 1,2-alpha-mannosidase IA [K01230; EC 3.2.1.113]
- CAPN1 (112995258): calpain-1 catalytic subunit [K01367; EC 3.4.22.52]
- CAPN11 (112997144): calpain-11 [K01367; EC 3.4.22.52]
- NGLY1 (112983812): peptide-N(4)-(N-acetyl-beta- glucosaminyl)asparagine amidase isoform X1 [K01456; EC 3.5.1.52]
- BCL2 (112992509): apoptosis regulator Bcl-2 isoform X1 [K02161]
- SKP1 (112994062): S-phase kinase-associated protein 1 [K03094]
- TRAF2 (112986768): TNF receptor-associated factor 2 isoform X1 [K03173; EC 2.3.2.27]
- EIF2S1 (112980677): eukaryotic translation initiation factor 2 subunit 1 [K03237]
- 112981190: LOW QUALITY PROTEIN: heat shock 70 kDa protein 1A-like [K03283]
- HSPA8 (112982668): heat shock cognate 71 kDa protein [K03283]
- CUL1 (112997514): cullin 1 [K03347]
- CAPN2 (112980095): calpain-2 catalytic subunit [K03853; EC 3.4.22.53]
- RBX1 (112984067): E3 ubiquitin-protein ligase RBX1 [K03868; EC 2.3.2.32]
- HSP90AA1 (112989961): heat shock protein HSP 90-alpha [K04079]
- HSP90AB1 (112997142): heat shock protein HSP 90-beta isoform X1 [K04079]
- ATF4 (112984152): cyclic AMP-dependent transcription factor ATF-4 [K04374]
- MAP3K5 (112996005): mitogen-activated protein kinase kinase kinase 5 isoform X1 [K04426; EC 2.7.11.25]
- MAPK9 (112984234): mitogen-activated protein kinase 9 isoform X1 [K04440; EC 2.7.11.24]
- MAPK10 (112984720): mitogen-activated protein kinase 10 isoform X1 [K04440; EC 2.7.11.24]
- MAPK8 (112989234): mitogen-activated protein kinase 8 isoform X1 [K04440; EC 2.7.11.24]
- UBQLN1 (112978764): ubiquilin-1 isoform X1 [K04523]
- UBQLN4 (112990835): ubiquilin-4 isoform X1 [K04523]
- 112993735: ubiquilin-1-like [K04523]
- UBE2J2 (112983492): ubiquitin-conjugating enzyme E2 J2 [K04554; EC 2.3.2.23]
- UBE2G2 (112988683): ubiquitin-conjugating enzyme E2 G2 isoform X1 [K04555; EC 2.3.2.23]
- PRKN (112988992): E3 ubiquitin-protein ligase parkin [K04556; EC 2.3.2.31]
- NFE2L2 (112978804): nuclear factor erythroid 2-related factor 2 [K05638]
- UBE2D2 (112986295): ubiquitin-conjugating enzyme E2 D2 [K06689; EC 2.3.2.23]
- UBE2D1 (112986637): ubiquitin-conjugating enzyme E2 D1 isoform X1 [K06689; EC 2.3.2.23]
- UBE2D3 (112988438): ubiquitin-conjugating enzyme E2 D3 [K06689; EC 2.3.2.23]
- STT3B (112982339): dolichyl-diphosphooligosaccharide--protein glycosyltransferase subunit STT3B isoform X1 [K07151; EC 2.4.99.18]
- STT3A (112985175): dolichyl-diphosphooligosaccharide--protein glycosyltransferase subunit STT3A [K07151; EC 2.4.99.18]
- SEC61G (112996110): protein transport protein Sec61 subunit gamma [K07342]
- MBTPS2 (112995636): membrane-bound transcription factor site-2 protease isoform X1 [K07765; EC 3.4.24.85]
- SAR1A (112985886): GTP-binding protein SAR1a [K07953; EC 3.6.5.-]
- SAR1B (112994085): GTP-binding protein SAR1b [K07953; EC 3.6.5.-]
- CANX (112996909): calnexin [K08054]
- PDIA3 (112995963): protein disulfide-isomerase A3 [K08056; EC 5.3.4.1]
- CALR3 (112986596): calreticulin-3 [K08057]
- MBTPS1 (112984306): membrane-bound transcription factor site-1 protease [K08653; EC 3.4.21.112]
- ERN1 (112982488): serine/threonine-protein kinase/endoribonuclease IRE1 [K08852; EC 2.7.11.1, 3.1.26.-]
- ERN2 (112985402): serine/threonine-protein kinase/endoribonuclease IRE2 isoform X1 [K08852; EC 2.7.11.1, 3.1.26.-]
- EIF2AK3 (112990751): eukaryotic translation initiation factor 2-alpha kinase 3 [K08860; EC 2.7.11.1]
- XBP1 (112990124): LOW QUALITY PROTEIN: X-box-binding protein 1 [K09027]
- ATF6 (112997386): cyclic AMP-dependent transcription factor ATF-6 alpha [K09054]
- SEC61B (112988247): protein transport protein Sec61 subunit beta [K09481]
- HSPH1 (112988386): heat shock protein 110kDa [K09485]
- HSPA4L (112996803): heat shock protein 110kDa [K09485]
- HYOU1 (112991633): hypoxia up-regulated 1 [K09486]
- HSP90B1 (112993922): endoplasmin [K09487]
- HSPA5 (112983622): endoplasmic reticulum chaperone BiP [K09490; EC 5.6.1.10]
- DNAJA1 (112989807): dnaJ homolog subfamily A member 1 [K09502]
- 112990848: dnaJ homolog subfamily A member 1-like [K09502]
- DNAJA2 (112984403): DnaJ homolog subfamily A member 2 [K09503]
- DNAJB2 (112980645): DnaJ homolog subfamily B member 2 [K09508]
- DNAJB11 (112983428): DnaJ homolog subfamily B member 11 [K09517]
- DNAJB12 (112985882): DnaJ homolog subfamily B member 12 [K09518]
- DNAJC1 (112982347): DnaJ homolog subfamily C member 1 [K09521]
- DNAJC3 (112994826): DnaJ homolog subfamily C member 3 [K09523]
- DNAJC5 (112978992): DnaJ homolog subfamily C member 5 [K09525]
- DNAJC5B (112992246): DnaJ homolog subfamily C member 5 [K09525]
- DNAJC5G (112992618): DnaJ homolog subfamily C member 5 [K09525]
- DNAJC10 (112989229): dnaJ homolog subfamily C member 10 [K09530; EC 1.8.4.-]
- SEC63 (112995145): translocation protein SEC63 [K09540]
- CRYAA (112981959): crystallin, alpha A [K09541]
- CRYAB (112986553): crystallin, alpha B [K09542]
- BAG1 (112983049): BAG family molecular chaperone regulator 1 isoform X1 [K09555]
- BAG2 (112996843): BCL2-associated athanogene 2 [K09556]
- STUB1 (112995511): E3 ubiquitin-protein ligase CHIP [K09561; EC 2.3.2.27]
- P4HB (112990970): protein disulfide-isomerase [K09580; EC 5.3.4.1]
- PDIA4 (112997515): protein disulfide-isomerase A4 [K09582; EC 5.3.4.1]
- PDIA6 (112981489): protein disulfide-isomerase A6 [K09584; EC 5.3.4.1]
- ERP29 (112991788): LOW QUALITY PROTEIN: endoplasmic reticulum resident protein 29 [K09586]
- LMAN1 (112985199): protein ERGIC-53 [K10080]
- LMAN2 (112996959): vesicular integral-membrane protein VIP36 [K10082]
- EDEM1 (112989494): ER degradation enhancer, mannosidase alpha-like 1 [K10084]
- EDEM2 (112983787): ER degradation enhancer, mannosidase alpha-like 2 [K10085]
- EDEM3 (112983712): ER degradation enhancer, mannosidase alpha-like 3 [K10086]
- OS9 (112991244): protein OS-9 [K10088]
- FBXO2 (112980543): F-box protein 2 [K10099]
- 112980542: F-box protein 6 [K10100]
- UBE2G1 (112987341): ubiquitin-conjugating enzyme E2 G1 isoform X1 [K10575; EC 2.3.2.23]
- UBE2J1 (112979329): ubiquitin-conjugating enzyme E2 J1 [K10578; EC 2.3.2.23]
- UBE4B (112980595): ubiquitin conjugation factor E4 B isoform X1 [K10597; EC 2.3.2.27]
- SYVN1 (112996433): E3 ubiquitin-protein ligase synoviolin [K10601; EC 2.3.2.27]
- AMFR (112990423): E3 ubiquitin-protein ligase AMFR [K10636; EC 2.3.2.36]
- MARCHF6 (112982716): E3 ubiquitin-protein ligase MARCH6 isoform X1 [K10661; EC 2.3.2.27]
- RNF185 (112994622): E3 ubiquitin-protein ligase RNF185 [K10666; EC 2.3.2.27]
- RAD23B (112982119): UV excision repair protein RAD23 homolog B [K10839]
- RAD23A (112983151): UV excision repair protein RAD23 homolog A-like [K10839]
- ERO1A (112988545): ERO1-like protein alpha [K10950; EC 1.8.4.-]
- SEC61A1 (112979171): protein transport protein Sec61 subunit alpha [K10956]
- SEC61A2 (112994752): protein transport protein Sec61 subunit alpha isoform X1 [K10956]
- ERO1B (112988439): ERO1-like protein beta [K10976; EC 1.8.4.-]
- DERL1 (112989152): Derlin-1 [K11519]
- UGGT1 (112988838): UDP-glucose:glycoprotein glucosyltransferase [K11718; EC 2.4.1.-]
- UGGT2 (112994835): UDP-glucose:glycoprotein glucosyltransferase [K11718; EC 2.4.1.-]
- ATXN3 (112990159): ataxin-3 isoform X1 [K11863; EC 3.4.22.-]
- SEC62 (112986436): translocation protein SEC62 [K12275]
- RPN1 (112995197): dolichyl-diphosphooligosaccharide---protein glycosyltransferase subunit 1 (ribophorin I) [K12666]
- RPN2 (112979093): dolichyl-diphosphooligosaccharide---protein glycosyltransferase subunit 2 (ribophorin II) [K12667]
- DAD1 (112995091): dolichyl-diphosphooligosaccharide---protein glycosyltransferase subunit DAD1/OST2 [K12668]
- DDOST (112992562): dolichyl-diphosphooligosaccharide---protein glycosyltransferase subunit DDOST/WBP1 [K12670]
- SSR1 (112992002): translocon-associated protein subunit alpha isoform X1 [K13249]
- SSR2 (112990849): translocon-associated protein subunit beta [K13250]
- SSR3 (112981336): translocon-associated protein subunit gamma [K13251]
- VCP (112988023): transitional endoplasmic reticulum ATPase [K13525]
- YOD1 (112990320): ubiquitin thioesterase OTU1 [K13719; EC 3.1.2.-]
- TXNDC5 (112992005): thioredoxin domain-containing protein 5 [K13984; EC 5.3.4.1]
- DERL2 (112987383): Derlin-2/3 [K13989]
- DERL3 (112992798): Derlin-2/3 [K13989]
- CKAP4 (112993952): cytoskeleton-associated protein 4 [K13999]
- RRBP1 (112985527): ribosome-binding protein 1 [K14000]
- SIL1 (112981819): nucleotide exchange factor SIL1 [K14001]
- PREB (112980956): prolactin regulatory element-binding protein [K14003]
- SEC13 (112982914): protein SEC13 homolog [K14004]
- SEC31B (112980204): protein transport protein Sec31B isoform X1 [K14005]
- SEC31A (112984710): protein transport protein Sec31A isoform X1 [K14005]
- SEC23B (112985531): protein transport protein Sec23B [K14006]
- SEC23A (112995406): protein transport protein Sec23A [K14006]
- SEC24C (112980243): protein transport protein Sec24C isoform X1 [K14007]
- SEC24D (112980888): protein transport protein Sec24D [K14007]
- SEC24B (112984117): protein transport protein Sec24B isoform X1 [K14007]
- SEC24A (112994077): protein transport protein Sec24A isoform X1 [K14007]
- ERLEC1 (112988147): endoplasmic reticulum lectin 1 [K14008]
- BCAP31 (112992171): B-cell receptor-associated protein 31 [K14009]
- TRAM1 (112992226): translocating chain-associated membrane protein 1 [K14010]
- UBXN6 (112994895): UBX domain-containing protein 6 [K14011]
- NSFL1C (112987266): NSFL1 cofactor p47 [K14012]
- SVIP (112979989): small VCP/p97-interacting protein [K14014]
- NPLOC4 (112990602): nuclear protein localization protein 4 homolog [K14015]
- UFD1 (112985597): ubiquitin recognition factor in ER-associated degradation protein 1 isoform X1 [K14016]
- PLAA (112992611): phospholipase A-2-activating protein [K14018]
- WFS1 (112996499): wolfamin [K14020]
- BAK1 (112990245): Bcl-2 homologous antagonist/killer [K14021]
- SELENOS (112996276): selenoprotein S [K14025]
- SEL1L (112989867): SEL1 protein [K14026]
- HERPUD1 (112985449): homocysteine-responsive endoplasmic reticulum-resident ubiquitin-like domain member 1 protein [K14027]
- MAGT1 (112983123): dolichyl-diphosphooligosaccharide---protein glycosyltransferase subunit MAGT1/TUSC3 [K19478]
- TUSC3 (112986215): dolichyl-diphosphooligosaccharide---protein glycosyltransferase subunit MAGT1/TUSC3 [K19478]
- MAN1B1 (112986766): endoplasmic reticulum mannosyl-oligosaccharide 1,2-alpha-mannosidase [K23741; EC 3.2.1.209]
- UBXN4 (112988316): UBX domain-containing protein 1/4 [K24348]
- UBXN1 (112994874): UBX domain-containing protein 1/4 [K24348]
- UBXN2A (112978685): UBX domain-containing protein 2A [K24349]
- OSTC (112987882): oligosaccharyltransferase complex subunit OSTC [K26501]
- TMEM258 (112988644): transmembrane protein 258 [K26502]
- KRTCAP2 (112992211): dolichyl-diphosphooligosaccharide--protein glycosyltransferase subunit KCP2 [K28202]

This pathway is Protein processing in endoplasmic reticulum - Dromaius novaehollandiae (emu).
KEGG pathway dne04141
Class: Genetic Information Processing > Folding, sorting and degradation

The endoplasmic reticulum (ER) is a subcellular organelle where proteins are folded with the help of lumenal chaperones. Newly synthesized peptides enter the ER via the sec61 pore and are glycosylated. Correctly folded proteins are packaged into transport vesicles that shuttle them to the Golgi complex. Misfolded proteins are retained within the ER lumen in complex with molecular chaperones. Proteins that are terminally misfolded bind to BiP and are directed toward degradation through the proteasome in a process called ER-associated degradation (ERAD). Accumulation of misfolded proteins in the ER causes ER stress and activates a signaling pathway called the unfolded protein response (UPR). In certain severe situations, however, the protective mechanisms activated by the UPR are not sufficient to restore normal ER function and cells die by apoptosis.
